Protein lipoylation via endogenous pathway in Metallibacterium scheffleri

Class: Protein modification. Proteins placed by automatic annotation (unreviewed entries).

Sub-pathway: protein N(6)-(lipoyl)lysine from octanoyl-[acyl-carrier-protein]
Step 1 of 2: lipoyl(octanoyl) transferase (EC 2.3.1.181). Genes: lipB (B1806_05285, A0A4V3UTM0)
  octanoyl-[ACP] + L-lysyl-[protein] = N(6)-octanoyl-L-lysyl-[protein] + holo-[ACP] + H(+) [RHEA:17665]
Step 2 of 2: lipoyl synthase (EC 2.8.1.8). Genes: lipA (B1806_05290, A0A4S3KQ42), lipA (B1806_03400, A0A4S3KQU9)
  [[Fe-S] cluster scaffold protein carrying a second [4Fe-4S](2+) cluster] + N(6)-octanoyl-L-lysyl-[protein] + 2 oxidized [2Fe-2S]-[ferredoxin] + 2 S-adenosyl-L-methionine + 4 H(+) = [[Fe-S] cluster scaffold protein] + N(6)-[(R)-dihydrolipoyl]-L-lysyl-[protein] + 4 Fe(3+) + 2 hydrogen sulfide + 2 5'-deoxyadenosine + 2 L-methionine + 2 reduced [2Fe-2S]-[ferredoxin] [RHEA:16585]
